Lipoprotein biosynthesis (signal peptide cleavage) in Paramylibacter kogurei

Class: Protein modification. Proteins placed by automatic annotation (unreviewed entries).

Other members. Genes: lspA (BFP76_09840, A0A2G5K292)
